L-tyrosine biosynthesis in Bhargavaea ginsengi

Class: Amino-acid biosynthesis. Proteins placed by automatic annotation (unreviewed entries).

Sub-pathway: (4-hydroxyphenyl)pyruvate from prephenate (NAD(+) route)
Step 1 of 1: prephenate dehydrogenase (EC 1.3.1.12). Genes: SAMN04488127_0081 (A0A1H6SM68)
  prephenate + NAD(+) = 3-(4-hydroxyphenyl)pyruvate + CO2 + NADH [RHEA:13869]
